Organism: Oryza sativa Kitaake
Source: MapMan bin assignment (PLAZA 5.0)

Genes assigned to this bin (1):
- OsKitaake04g213300

MapMan bin: RNA biosynthesis > transcriptional regulation > C2C2 transcription factor superfamily > GATA trancription factor families > transcription factor (D-GATA)
Identifier: 15.5.1.3.3
Parent bin: RNA biosynthesis > transcriptional regulation > C2C2 transcription factor superfamily > GATA trancription factor families
